Quinolate metabolism in Betta splendens

Class: Secondary metabolite metabolism. Proteins placed by automatic annotation (unreviewed entries).

Member: aminocarboxymuconate-semialdehyde decarboxylase (EC 4.1.1.45). Genes: acmsd (A0A6P7LDU7)
  (2Z,4Z)-2-amino-3-carboxymuconate 6-semialdehyde + H(+) = 2-aminomuconate 6-semialdehyde + CO2 [RHEA:16557]
